A KEGG organism pathway
Organism: Stieleria maiorica (Prokaryotes > Bacteria > Planctomycetota > Stieleria)
Derived from the reference map by orthology, which does not show that the pathway is active here.

## Reaction sequence 1 (genes listed for only part of it)
Step 1: D-Glucose 1-phosphate => dTDP-glucose. dTTP + D-Glucose 1-phosphate <=> Diphosphate + dTDP-glucose (R02328, EC 2.7.7.24). Catalysed by glucose-1-phosphate thymidylyltransferase: rmlA2 (Mal15_52510).
Step 2: dTDP-glucose => dTDP-4-oxo-6-deoxy-D-glucose. dTDP-glucose <=> dTDP-4-oxo-6-deoxy-D-glucose + H2O (R06513, EC 4.2.1.46). Catalysed by dTDP-glucose 4,6-dehydratase: rffG (Mal15_52520).
Step 3: dTDP-4-oxo-6-deoxy-D-glucose => dTDP-4-dehydro-beta-L-rhamnose. Reaction R06514. No gene is listed for this step.
Step 4: dTDP-4-dehydro-beta-L-rhamnose => dTDP-L-rhamnose. Reaction R02777. No gene is listed for this step.

## Further reactions
  D-Glucose 1-phosphate <=> D-Glucose 6-phosphate (R08639, EC 5.4.2.2). Catalysed by phosphoglucomutase: pgm (Mal15_04210), pgcA (Mal15_10450).
  1D-myo-Inositol 3-phosphate => myo-Inositol. 1D-myo-Inositol 3-phosphate + H2O <=> myo-Inositol + Orthophosphate (R01187, EC 3.1.3.25). Catalysed by myo-inositol-1(or 4)-monophosphatase: suhB_2 (Mal15_52620), suhB_1 (Mal15_12040).
  myo-Inositol => 2,4,6/3,5-Pentahydroxycyclohexanone. myo-Inositol + NAD+ <=> 2,4,6/3,5-Pentahydroxycyclohexanone + NADH + H+ (R01183, EC 1.1.1.18). Catalysed by myo-inositol 2-dehydrogenase / D-chiro-inositol 1-dehydrogenase: afr_5 (Mal15_30390).
  D-Glucose => D-Glucose 6-phosphate. ATP + D-Glucose <=> ADP + D-Glucose 6-phosphate (R00299, EC 2.7.1.2). Catalysed by glucokinase: mak (Mal15_24680), glcK_1 (Mal15_43550), glcK_2 (Mal15_50410), glcK_3 (Mal15_65980).

## Compounds on the reference map, across all species
D-Glucose; D-Glucose 6-phosphate; D-Glucose 1-phosphate; myo-Inositol; Streptomycin; dTDP-4-dehydro-beta-L-rhamnose; 2,4,6/3,5-Pentahydroxycyclohexanone; dTDP-glucose; Streptidine 6-phosphate; Streptomycin 6-phosphate; 1-Amino-1-deoxy-scyllo-inositol; Dihydrostreptomycin 6-phosphate; 1-Amino-1-deoxy-scyllo-inositol 4-phosphate; 1-Guanidino-1-deoxy-scyllo-inositol 4-phosphate; 1D-1-Guanidino-3-amino-1,3-dideoxy-scyllo-inositol; dTDP-L-rhamnose; dTDP-L-dihydrostreptose; 1D-myo-Inositol 3-phosphate; 1-Guanidino-1-deoxy-scyllo-inositol; 1D-1-Guanidino-1-deoxy-3-dehydro-scyllo-inositol; O-(1->4)-alpha-L-Dihydrostreptosyl-streptidine 6-phosphate; NDP-N-methyl-L-glucosamine; N1-Amidinostreptamine 6-phosphate; dTDP-4-oxo-6-deoxy-D-glucose

The pathway described above: Streptomycin biosynthesis - Stieleria maiorica
KEGG pathway smam00521
Class: Metabolism > Biosynthesis of other secondary metabolites

Streptomycin is an aminocyclitol-aminoglycoside antibiotic produced by Streptomyces griseus. Streptomycin consists of aminocyclitol (streptidine), 6-deoxyhexose (streptose), and N-methyl-L-glucosamine moieties, which are formed by independent biosynthetic pathways. All of the moieties are derived from D-glucose. The streptidine moiety is synthesized via myo-inositol, which is then oxidized at C-1 and transaminated to give scyllo-inosamine. After phosphorylation, the compound is transamidinated by arginine. The same procedure is repeated at the C-3 position. The streptose moiety is made from D-glucose via a dTDP-glucose pathway. The exact biosynthetic route for the N-methyl-L-glucosamine moiety is unknown, though the biosynthetic gene cluster have been proposed.

## Related pathways
  Polyketide sugar unit biosynthesis
